# RNA processing > RNA modification > methylthiolation

Organism: Lotus japonicus
Source: MapMan bin assignment (PLAZA 5.0)

RNA processing > RNA modification > methylthiolation > tRNA methylthiotransferase (1):
Lj3g0026050

Identifier: 16.5.6
Parent bin: RNA processing > RNA modification
Child terms with annotated genes: RNA processing > RNA modification > methylthiolation > tRNA methylthiotransferase (1)
